Glyoxylate and dicarboxylate metabolism in Aquisalimonas asiatica CGMCC 1 6291
Subsystem of EMBL GEMs Aquisalimonas asiatica CGMCC 1 6291, a genome-scale metabolic model of Aquisalimonas asiatica CGMCC 1 6291. It holds 3 reactions and 6 genes.
The model file names no subsystems; reactions are grouped by the subsystem or pathway that their identifiers have in BiGG, VMH, KEGG or MetaCyc, so a group may be only a fragment of its pathway.

1. Glycolate oxidase (GLYCTO1), EC 1.1.3.15
   Glycolate + O2 => Glyoxylate + Hydrogen peroxide  (cytosol)
   Genes: WP_091640337.1 or (WP_091639941.1 and WP_091639943.1 and WP_091639945.1)

2. Glyoxylate oxidase (GLXO1)
   Glyoxylate + H2O + NAD+ => 2 H+ + NADH + Oxalate  (cytosol)
   Genes: WP_091641498.1

3. Serine-glyoxilate aminotransferase (SPT_syn), EC 2.6.1.45
   Glyoxylate + L-Serine <=> Glycine + Hydroxypyruvate  (cytosol)
   Genes: WP_091643266.1

Genes: WP_091641498.1, WP_091640337.1, WP_091639941.1, WP_091639943.1, WP_091639945.1, WP_091643266.1